Pathway: Signaling pathways regulating pluripotency of stem cells - Phocoena sinus (vaquita)
KEGG pathway psiu04550
Organism: Phocoena sinus (vaquita) (Eukaryotes > Animals > Mammals > Artiodactyla)
Genes are placed on KEGG's reference pathway by orthology. The organism may not use every step.
Class: Cellular Processes > Cellular community - eukaryotes

Interactions and regulation (reference wiring, genes placed by orthology):
  Key: -> activation, -| inhibition, => induced expression, =| repressed expression, --- binding, -+- dissociation, ..> indirect effect, -/- lost interaction, ... state change.
  LIF -> LIFR/IL6ST
  LIFR/IL6ST -> JAK1/JAK2/JAK3; GRB2; PIK3CD group (PIK3CD, PIK3CB, PIK3CA, PIK3R1, PIK3R2, 116742613 [PIK3R1_2_3])
  PIK3CD group -> AKT2/AKT1/AKT3 (indirect effect)
  GRB2 -> MAP2K1/MAP2K2 (indirect effect)
  MAP2K1/MAP2K2 -> MAPK1/MAPK3 (phosphorylation)
  MAPK1/MAPK3 -| TBX3
  TBX3 => NANOG
  NANOG => POU5F1
  POU5F1 => SOX2
  SOX2 => NANOG
  JAK1/JAK2/JAK3 -> STAT3
  STAT3 => KLF4; MYC
  KLF4 => SOX2
  INHBA group (INHBA, INHBB, INHBC, INHBE) -> ACVR1B group (ACVR1B, ACVR1C, ACVR2A, ACVR2B)
  ACVR1B group -> SMAD2/SMAD3
  NODAL -> ACVR1B group
  BMP4 -> BMPR1A group (BMPR1A, BMPR1B, ACVR1, BMPR2)
  BMPR1A group -> SMAD1/SMAD5/SMAD9
  BMPR1A group -| MAPK1/MAPK3; MAPK12 group (MAPK12, MAPK11, MAPK13, MAPK14) (indirect effect)
  SMAD1/SMAD5/SMAD9 => DUSP9; ID1 group (ID1, ID2, ID3, ID4)
  SMAD1/SMAD5/SMAD9 --- SMAD4
  DUSP9 -| MAPK1/MAPK3
  WNT1 group (WNT1, WNT2B, WNT2, WNT3, WNT3A, WNT4, WNT5B, WNT5A, WNT6, WNT7B, WNT7A, WNT8B, WNT8A, WNT9B, WNT9A, WNT10A, WNT10B, WNT11, WNT16) -> FZD2 group (FZD2, FZD3, FZD4, FZD8, FZD5, FZD6, FZD7, FZD1, FZD10, FZD9)
  FZD2 group -> DVL1/DVL2/DVL3
  DVL1/DVL2/DVL3 -| GSK3B
  GSK3B -| CTNNB1 (phosphorylation)
  CTNNB1 -| TCF3
  TCF3 =| ESRRB
  the complex of APC/APC2 + AXIN1/AXIN2 + CTNNB1 -> TCF7
  SMAD2/SMAD3 --- SMAD4
  FGF2/116758288 [FGF2] -> FGFR1 group (FGFR1, FGFR2, FGFR3, FGFR4)
  FGFR1 group -> HRAS group (HRAS, KRAS, NRAS, 116751649 [HRAS]); PIK3CD group
  HRAS group -> RAF1
  RAF1 -> MAP2K1/MAP2K2 (phosphorylation)
  IGF1 -> IGF1R
  IGF1R -> PIK3CD group
  WNT1 group -> FZD2 group
  GSK3B -| MYC (phosphorylation)

Genes:
  WNT2B (116755450): protein Wnt-2b isoform X1 [K00182]
  WNT2 (116759451): protein Wnt-2 [K00182]
  WNT3 (116745869): proto-oncogene Wnt-3 [K00312]
  WNT3A (116751887): protein Wnt-3a [K00312]
  WNT4 (116754275): protein Wnt-4 isoform X1 [K00408]
  WNT5B (116760283): protein Wnt-5b [K00444]
  WNT5A (116761605): protein Wnt-5a isoform X1 [K00444]
  WNT6 (116756869): protein Wnt-6 [K00445]
  WNT7B (116759994): protein Wnt-7b isoform X1 [K00572]
  WNT7A (116761552): protein Wnt-7a [K00572]
  WNT8B (116741316): protein Wnt-8b [K00714]
  WNT8A (116751738): protein Wnt-8a [K00714]
  PIK3CD (116751286): phosphatidylinositol 4,5-bisphosphate 3-kinase catalytic subunit delta isoform isoform X1 [K00922; EC 2.7.1.153]
  PIK3CB (116752953): phosphatidylinositol 4,5-bisphosphate 3-kinase catalytic subunit beta isoform isoform X1 [K00922; EC 2.7.1.153]
  PIK3CA (116752990): phosphatidylinositol 4,5-bisphosphate 3-kinase catalytic subunit alpha isoform [K00922; EC 2.7.1.153]
  WNT9B (116746196): protein Wnt-9b [K01064]
  WNT9A (116751969): protein Wnt-9a [K01064]
  WNT10A (116756858): protein Wnt-10a [K01357]
  WNT10B (116759996): protein Wnt-10b isoform X1 [K01357]
  WNT11 (116758752): protein Wnt-11 isoform X1 [K01384]
  WNT16 (116759015): protein Wnt-16 [K01558]
  APC (116750639): adenomatous polyposis coli protein isoform X1 [K02085]
  APC2 (116750869): LOW QUALITY PROTEIN: adenomatous polyposis coli protein 2 [K02085]
  CTNNB1 (116761571): LOW QUALITY PROTEIN: catenin beta-1 [K02105]
  AXIN1 (116739932): axin-1 isoform X1 [K02157]
  FZD2 (116744946): frizzled-2 [K02235]
  FZD3 (116756139): frizzled-3 [K02329]
  DVL1 (116742332): LOW QUALITY PROTEIN: segment polarity protein dishevelled homolog DVL-1 [K02353]
  DVL2 (116745055): segment polarity protein dishevelled homolog DVL-2 isoform X1 [K02353]
  DVL3 (116752760): segment polarity protein dishevelled homolog DVL-3 isoform X1 [K02353]
  FZD4 (116758262): frizzled-4 [K02354]
  FZD8 (116749550): frizzled-8 [K02375]
  FZD5 (116756473): frizzled-5 [K02375]
  FZD6 (116742637): frizzled-6 isoform X1 [K02376]
  FZD7 (116757022): frizzled-7 [K02432]
  FZD1 (116759560): frizzled-1 [K02432]
  TCF7 (116752164): transcription factor 7 isoform X1 [K02620]
  116742613: phosphoinositide-3-kinase regulatory subunit alpha/beta/delta [K02649]
  PIK3R1 (116750604): phosphatidylinositol 3-kinase regulatory subunit alpha isoform X1 [K02649]
  PIK3R2 (116751944): phosphatidylinositol 3-kinase regulatory subunit beta [K02649]
  116751649: uncharacterized protein LOC116751649 [K02833]
  HRAS (116757893): GTPase HRas isoform X1 [K02833]
  FZD10 (116738939): LOW QUALITY PROTEIN: frizzled-10 [K02842]
  FZD9 (116740287): frizzled-9 [K02842]
  GSK3B (116752844): glycogen synthase kinase-3 beta isoform X1 [K03083; EC 2.7.11.26]
  WNT1 (116761039): LOW QUALITY PROTEIN: proto-oncogene Wnt-1 [K03209]
  FGFR1 (116746732): LOW QUALITY PROTEIN: fibroblast growth factor receptor 1 [K04362; EC 2.7.10.1]
  GRB2 (116746378): growth factor receptor-bound protein 2 [K04364]
  RAF1 (116761625): RAF proto-oncogene serine/threonine-protein kinase isoform X1 [K04366; EC 2.7.11.1]
  MAP2K1 (116747589): LOW QUALITY PROTEIN: dual specificity mitogen-activated protein kinase kinase 1 [K04368; EC 2.7.12.2]
  MAP2K2 (116751189): dual specificity mitogen-activated protein kinase kinase 2 [K04369; EC 2.7.12.2]
  MAPK1 (116738910): mitogen-activated protein kinase 1 [K04371; EC 2.7.11.24]
  MAPK3 (116740620): mitogen-activated protein kinase 3 isoform X1 [K04371; EC 2.7.11.24]
  MYC (116742545): myc proto-oncogene protein [K04377]
  AXIN2 (116746232): LOW QUALITY PROTEIN: axin-2 [K04385]
  MAPK12 (116760605): mitogen-activated protein kinase 12 isoform X1 [K04441; EC 2.7.11.24]
  MAPK11 (116760782): mitogen-activated protein kinase 11 isoform X1 [K04441; EC 2.7.11.24]
  MAPK13 (116762796): mitogen-activated protein kinase 13 isoform X1 [K04441; EC 2.7.11.24]
  MAPK14 (116762798): mitogen-activated protein kinase 14 isoform X1 [K04441; EC 2.7.11.24]
  JAK2 (116755422): tyrosine-protein kinase JAK2 isoform X1 [K04447; EC 2.7.10.2]
  AKT2 (116743673): RAC-beta serine/threonine-protein kinase [K04456; EC 2.7.11.1]
  AKT1 (116748950): RAC-alpha serine/threonine-protein kinase isoform X1 [K04456; EC 2.7.11.1]
  AKT3 (116759669): RAC-gamma serine/threonine-protein kinase isoform X1 [K04456; EC 2.7.11.1]
  SMAD2 (116738762): mothers against decapentaplegic homolog 2 [K04500]
  SMAD4 (116764896): mothers against decapentaplegic homolog 4 [K04501]
  BMP4 (116749741): bone morphogenetic protein 4 [K04662]
  NODAL (116741905): nodal [K04666]
  INHBA (116759323): inhibin beta A chain [K04667]
  116765150: left-right determination factor 2-like isoform X1 [K04668]
  ACVR2A (116756664): activin receptor type-2A isoform X1 [K04670; EC 2.7.11.30]
  BMPR2 (116756498): bone morphogenetic protein receptor type-2 [K04671; EC 2.7.11.30]
  BMPR1A (116741641): bone morphogenetic protein receptor type-1A [K04673; EC 2.7.11.30]
  ACVR1 (116756790): activin receptor type-1 [K04675; EC 2.7.11.30]
  SMAD1 (116754434): mothers against decapentaplegic homolog 1 [K04676]
  ID1 (116739487): DNA-binding protein inhibitor ID-1 [K04680]
  STAT3 (116745657): signal transducer and activator of transcription 3 isoform X1 [K04692]
  LIFR (116751963): leukemia inhibitory factor receptor [K05058]
  IL6ST (116751175): interleukin-6 receptor subunit beta isoform X1 [K05060]
  IGF1R (116748753): insulin-like growth factor 1 receptor isoform X1 [K05087; EC 2.7.10.1]
  FGFR2 (116741579): fibroblast growth factor receptor 2 isoform X1 [K05093; EC 2.7.10.1]
  FGFR3 (116754486): fibroblast growth factor receptor 3 isoform X1 [K05094; EC 2.7.10.1]
  FGFR4 (116751966): fibroblast growth factor receptor 4 isoform X1 [K05095; EC 2.7.10.1]
  LIF (116739256): leukemia inhibitory factor isoform X1 [K05419]
  IGF1 (116760902): LOW QUALITY PROTEIN: insulin-like growth factor I [K05459]
  KRAS (116760326): GTPase KRas isoform X1 [K07827]
  NRAS (116739088): GTPase NRas [K07828]
  ONECUT1 (116749616): hepatocyte nuclear factor 6 [K08026]
  PAX6 (116757405): paired box protein Pax-6 isoform X1 [K08031]
  ESRRB (116749835): steroid hormone receptor ERR2 isoform X1 [K08553]
  TCF3 (116750713): transcription factor E2-alpha isoform X1 [K09063]
  HAND1 (116751787): heart- and neural crest derivatives-expressed protein 1 [K09071]
  NEUROG1 (116752299): neurogenin-1 [K09081]
  REST (116754328): LOW QUALITY PROTEIN: RE1-silencing transcription factor [K09222]
  116754783: RE1-silencing transcription factor-like isoform X1 [K09222]
  HOXB1 (116745844): homeobox protein Hox-B1 [K09301]
  HOXD1 (116756304): homeobox protein Hox-D1 [K09301]
  HOXA1 (116758999): homeobox protein Hox-A1 isoform X1 [K09301]
  OTX1 (116764490): homeobox protein OTX1 isoform X1 [K09326]
  HESX1 (116761998): homeobox expressed in ES cells 1 isoform X1 [K09354]
  POU5F1 (116761843): POU domain, class 5, transcription factor 1 [K09367]
  ISL1 (116751798): insulin gene enhancer protein ISL-1 [K09370]
  ZFHX3 (116743731): zinc finger homeobox protein 3 [K09378]
  NANOG (116760174): homeobox protein NANOG isoform X1 [K10164]
  TBX3 (116739074): T-box transcription factor TBX3 isoform X1 [K10177]
  RIF1 (116756420): telomere-associated protein RIF1 [K11138]
  JAK1 (116756336): tyrosine-protein kinase JAK1 isoform X1 [K11217; EC 2.7.10.2]
  JAK3 (116751653): tyrosine-protein kinase JAK3 [K11218; EC 2.7.10.2]
  KAT6A (116746792): histone acetyltransferase KAT6A isoform X1 [K11305; EC 2.3.1.48]
  SETDB1 (116751422): histone-lysine N-methyltransferase SETDB1 isoform X1 [K11421; EC 2.1.1.366]
  BMI1 (116749411): polycomb complex protein BMI-1 [K11459]
  PCGF6 (116741899): polycomb group RING finger protein 6 isoform X1 [K11470]
  JARID2 (116761813): protein Jumonji isoform X1 [K11478]
  PCGF1 (116764363): polycomb group RING finger protein 1 [K11487]
  PCGF3 (116754105): polycomb group RING finger protein 3 isoform X1 [K11488]
  PCGF5 (116741387): polycomb group RING finger protein 5 isoform X1 [K11489]
  116749731: LOW QUALITY PROTEIN: polycomb group RING finger protein 5-like [K11489]
  ACVR1B (116760459): activin receptor type-1B isoform X1 [K13567; EC 2.7.11.30]
  ACVR1C (116757148): activin receptor type-1C [K13568; EC 2.7.11.30]
  BMPR1B (116754357): bone morphogenetic protein receptor type-1B isoform X1 [K13578; EC 2.7.11.30]
  ACVR2B (116761787): activin receptor type-2B isoform X1 [K13596; EC 2.7.11.30]
  SMARCAD1 (116754291): SWI/SNF-related matrix-associated actin-dependent regulator of chromatin subfamily A containing DEAD/H box 1 isoform X1 [K14439; EC 5.6.2.-]
  MEIS1 (116763951): homeobox protein Meis1 isoform X1 [K15613]
  SMAD5 (116751384): mothers against decapentaplegic homolog 5 [K16790]
  SMAD9 (116743059): mothers against decapentaplegic homolog 9 [K16791]
  SOX2 (116753065): transcription factor SOX-2 [K16796]
  ID2 (116764720): DNA-binding protein inhibitor ID-2 [K17693]
  ID3 (116748875): DNA-binding protein inhibitor ID-3 isoform X1 [K17694]
  ID4 (116762761): DNA-binding protein inhibitor ID-4 [K17695]
  KLF4 (116756000): Krueppel-like factor 4 isoform X1 [K17846]
  MYF5 (116760742): myogenic factor 5 [K18484]
  ZIC3 (116747793): zinc finger protein ZIC 3 isoform X1 [K18487]
  DLX5 (116759474): homeobox protein DLX-5 [K18489]
  ESX1 (116747154): homeobox protein ESX1 [K18491]
  LHX5 (116739097): LIM/homeobox protein Lhx5 [K18493]
  FGF2 (116753904): LOW QUALITY PROTEIN: fibroblast growth factor 2 [K18497]
  116758288: fibroblast growth factor 2 [K18497]
  DUSP9 (116746947): dual specificity protein phosphatase 9 [K18498; EC 3.1.3.16, 3.1.3.48]
  SKIL (116753306): Ski-like protein [K18499]
  INHBB (116757060): inhibin beta B chain [K22687]
  INHBC (116761275): inhibin beta C chain [K22688]
  INHBE (116759990): inhibin beta E chain [K22689]
  SMAD3 (116749508): mothers against decapentaplegic homolog 3 isoform X1 [K23605]
